# Coenzyme metabolism > FMN/FAD biosynthesis

Organism: Brassica rapa
Source: MapMan bin assignment (PLAZA 5.0)

Coenzyme metabolism > FMN/FAD biosynthesis > ribitol kinase (1):
BraA03t15029Z

Coenzyme metabolism > FMN/FAD biosynthesis > FMN hydrolase (1):
- BraA07t30276Z

Coenzyme metabolism > FMN/FAD biosynthesis > FAD synthetase (RibF) (1):
BraA03t09725Z

Coenzyme metabolism > FMN/FAD biosynthesis > FAD pyrophosphatase (2):
BraA03t11573Z BraA05t19263Z

Coenzyme metabolism > FMN/FAD biosynthesis > monofunctional GTP cyclohydrolase II (RibA) (1):
BraA02t05771Z

Coenzyme metabolism > FMN/FAD biosynthesis > bifunctional GTP cyclohydrolase II (RibA) and DHBP synthase (RibB) (2):
BraA06t26040Z, BraA09t36511Z

Coenzyme metabolism > FMN/FAD biosynthesis > pyrimidine deaminase (PyrD) (2):
- BraA03t14331Z
- BraA08t33517Z

Coenzyme metabolism > FMN/FAD biosynthesis > pyrimidine reductase (PyrR) (1):
BraA06t25110Z

Coenzyme metabolism > FMN/FAD biosynthesis > pyrimidine phosphatase (PyrP) (1):
- BraA09t38326Z

Coenzyme metabolism > FMN/FAD biosynthesis > lumazine synthase (RibE) (2):
- BraA03t11671Z
- BraA04t18776Z

Coenzyme metabolism > FMN/FAD biosynthesis > riboflavin synthase (RibC) (1):
- BraA07t27798Z

Coenzyme metabolism > FMN/FAD biosynthesis > riboflavin kinase (1):
- BraA01t01222Z

Identifier: 7.10
Parent bin: Coenzyme metabolism
Child terms with annotated genes: Coenzyme metabolism > FMN/FAD biosynthesis > ribitol kinase (1); Coenzyme metabolism > FMN/FAD biosynthesis > FMN hydrolase (1); Coenzyme metabolism > FMN/FAD biosynthesis > FAD synthetase (RibF) (1); Coenzyme metabolism > FMN/FAD biosynthesis > FAD pyrophosphatase (2); Coenzyme metabolism > FMN/FAD biosynthesis > monofunctional GTP cyclohydrolase II (RibA) (1); Coenzyme metabolism > FMN/FAD biosynthesis > bifunctional GTP cyclohydrolase II (RibA) and DHBP synthase (RibB) (2); Coenzyme metabolism > FMN/FAD biosynthesis > pyrimidine deaminase (PyrD) (2); Coenzyme metabolism > FMN/FAD biosynthesis > pyrimidine reductase (PyrR) (1); Coenzyme metabolism > FMN/FAD biosynthesis > pyrimidine phosphatase (PyrP) (1); Coenzyme metabolism > FMN/FAD biosynthesis > lumazine synthase (RibE) (2); Coenzyme metabolism > FMN/FAD biosynthesis > riboflavin synthase (RibC) (1); Coenzyme metabolism > FMN/FAD biosynthesis > riboflavin kinase (1)
